# Bacterial chemotaxis - Burkholderia sp. YI23
KEGG pathway byi02030
Organism: Burkholderia sp. YI23 (Prokaryotes > Bacteria > Betaproteobacteria > Burkholderia)
Derived from the reference map by orthology, which does not show that the pathway is active here.
Class: Cellular Processes > Cell motility

Chemotaxis is the process by which cells sense chemical gradients in their environment and then move towards more favorable conditions. In chemotaxis, events at the receptors control autophosphorylation of the CheA histidine kinase, and the phosphohistidine is the substrate for the response regulator CheY, which catalyzes the transfer of the phosphoryl group to a conserved aspartate. The resulting CheY-P can interact with the switch mechanism in the motor. This interaction causes a change in behavior, such as in direction or speed of rotation of flagella.

[Interactions and regulation (reference wiring, genes placed by orthology)]
Key: -> activation, -| inhibition, => induced expression, =| repressed expression, --- binding, -+- dissociation, ..> indirect effect, -/- lost interaction, ... state change.
cheA -> cheY group (cheY, BYI23_D009730 [cheY], BYI23_A001170 [cheY], BYI23_E001910 [cheY]); cheB/BYI23_A001230 [cheB]/BYI23_C010060 [cheBR]; cheW (phosphorylation)
cheB/BYI23_A001230 [cheB]/BYI23_C010060 [cheBR] -> BYI23_D006890 [mcp] group (BYI23_D006890 [mcp], BYI23_B002300 [mcp], BYI23_B009950 [mcp], BYI23_A018060 [mcp], BYI23_B014940 [mcp], BYI23_B005190 [mcp], BYI23_A000540 [mcp], BYI23_D009630 [tsr], BYI23_A001200 [tsr], BYI23_B012930 [tsr], BYI23_A012630 [tsr]); BYI23_B013570 [aer] (demethylation, inhibition)
BYI23_B013570 [aer] -> the complex of cheW + cheA
BYI23_D006890 [mcp] group -> the complex of cheW + cheA
cheY group ..> the complex of fliN + fliM + fliG
cheY group -+- cheC
cheC --- cheD
cheD -> BYI23_D006890 [mcp] group; BYI23_B013570 [aer]
the complex of fliN + fliM + fliG ..> the complex of motA/BYI23_B007780 [motA] + ompA_motB/motB
cheR/BYI23_C010060 [cheBR] -> BYI23_D006890 [mcp] group; BYI23_B013570 [aer] (methylation, inhibition)
cheZ -| cheY group (dephosphorylation)
fliN -| cheY group (dephosphorylation)
D-Ribose -> BYI23_C002590 [rbsB] group (BYI23_C002590 [rbsB], BYI23_C005800 [rbsB], BYI23_D010700 [rbsB], BYI23_C002670 [rbsB], BYI23_B015270 [rbsB], BYI23_B012160 [rbsB], BYI23_C005750 [rbsB], BYI23_B013040 [rbsB], BYI23_D010640 [rbsB], BYI23_A012580 [rbsB])
Dipeptide -> BYI23_D000250 [dppA]/BYI23_A025770 [dppA]/BYI23_A000930 [dppA]
Serine -> BYI23_D009630 [tsr] group (BYI23_D009630 [tsr], BYI23_A001200 [tsr], BYI23_B012930 [tsr], BYI23_A012630 [tsr])
BYI23_D009630 [tsr] group -> the complex of cheW + cheA

[Genes]
BYI23_D006890: methyl-accepting chemotaxis sensory transducer [K03406]
BYI23_B002300: Methyl-accepting chemotaxis sensory transducer [K03406]
BYI23_B009950: methyl-accepting chemotaxis sensory transducer [K03406]
BYI23_A018060: methyl-accepting chemotaxis sensory transducer [K03406]
BYI23_B014940: putative methyl-accepting chemotaxis protein [K03406]
BYI23_B005190: methyl-accepting chemotaxis sensory transducer [K03406]
BYI23_A000540: methyl-accepting chemotaxis sensory transducer [K03406]
BYI23_D009630: methyl-accepting chemotaxis sensory transducer [K05874]
BYI23_A001200: methyl-accepting chemotaxis sensory transducer [K05874]
BYI23_B012930: methyl-accepting chemotaxis sensory transducer [K05874]
BYI23_A012630: methyl-accepting chemotaxis sensory transducer [K05874]
BYI23_B013570: methyl-accepting chemotaxis sensory transducer, Pas/Pac sensor [K03776]
BYI23_C002590: periplasmic binding protein/LacI transcriptional regulator [K10439]
BYI23_C005800: putative simple sugar transport system substrate-binding protein [K10439]
BYI23_D010700: periplasmic binding protein/LacI transcriptional regulator [K10439]
BYI23_C002670: Monosaccharide-transporting ATPase [K10439]
BYI23_B015270: ABC sugar transporter, periplasmic ligand binding protein [K10439]
BYI23_B012160: ABC sugar transporter, periplasmic ligand binding protein [K10439]
BYI23_C005750: putative ABC transporter [K10439]
BYI23_B013040: ABC sugar transporter, periplasmic ligand binding protein [K10439]
BYI23_D010640: periplasmic binding protein/LacI transcriptional regulator [K10439]
BYI23_A012580: periplasmic binding protein/LacI transcriptional regulator [K10439]
BYI23_D000250: periplasmic dipeptide transport protein [K12368]
BYI23_A025770: extracellular solute-binding protein [K12368]
BYI23_A000930: extracellular solute-binding protein family [K12368]
cheA (BYI23_A001180): CheA signal transduction histidine kinase [K03407; EC 2.7.13.3]
cheA (BYI23_D009760): CheA signal transduction histidine kinase [K03407; EC 2.7.13.3]
cheW (BYI23_A001190): CheW protein [K03408]
BYI23_D009730: response regulator receiver protein [K03413]
BYI23_A001170: response regulator receiver domain-containing protein [K03413]
cheY (BYI23_A001240): CheY [K03413]
BYI23_E001910: response regulator receiver protein [K03413]
cheC (BYI23_B013680): CheC, inhibitor of MCP methylation [K03410]
cheZ (BYI23_A001250): chemotaxis phosphatase, CheZ [K03414]
cheB (BYI23_B013920): CheB methylesterase [K03412; EC 3.1.1.61, 3.5.1.44]
cheB (BYI23_C010050): CheB methylesterase [K03412; EC 3.1.1.61, 3.5.1.44]
BYI23_A001230: chemotaxis-specific methylesterase [K03412; EC 3.1.1.61, 3.5.1.44]
BYI23_C010060: PAS/PAC sensor hybrid histidine kinase [K13924; EC 2.1.1.80, 3.1.1.61]
cheW (BYI23_B008120): CheW protein [K03415]
cheD (BYI23_A001220): CheD [K03411; EC 3.5.1.44]
cheR (BYI23_B013910): MCP methyltransferase, CheR-type [K00575; EC 2.1.1.80]
cheR (BYI23_A001210): MCP methyltransferase, CheR-type [K00575; EC 2.1.1.80]
fliG (BYI23_A025930): flagellar motor switch protein FliG [K02410]
fliM (BYI23_A025990): flagellar motor switch protein FliM [K02416]
fliN (BYI23_A026000): flagellar motor switch protein FliN [K02417]
BYI23_B007780: flagellar motor component-like protein [K02556]
motA (BYI23_A001150): flagellar motor protein MotA [K02556]
ompA_motB (BYI23_B007790): OmpA/MotB family outer membrane protein [K02557]
motB (BYI23_A001160): flagellar motor protein MotB [K02557]
